Organism: Carica papaya
Source: MapMan bin assignment (PLAZA 5.0)

Telomerase ribonucleoprotein complex (4):
Cpa.g.sc10.94, Cpa.g.sc245.15, Cpa.g.sc245.16, Cpa.g.sc62.43

Integrity maintenance complex (4):
Cpa.g.c37201, Cpa.g.sc376.1, Cpa.g.sc41.65, Cpa.g.sc48.123

Telomeric dsDNA-binding protein (6):
Cpa.g.sc81.127, Cpa.g.sc92.17, Cpa.g.sc25.106, Cpa.g.sc85.113, Cpa.g.sc1.421, Cpa.g.sc92.112

MapMan bin: Cell cycle organisation > DNA replication > telomere replication
Identifier: 13.2.5
Parent bin: Cell cycle organisation > DNA replication
Child terms with annotated genes: Cell cycle organisation > DNA replication > telomere replication > telomerase ribonucleoprotein complex (4); Cell cycle organisation > DNA replication > telomere replication > telomere integrity maintenance complex (4); Cell cycle organisation > DNA replication > telomere replication > telomeric dsDNA-binding protein (6)
